# Aldosterone synthesis and secretion - Sciurus carolinensis (gray squirrel)
KEGG pathway ncar04925
Organism: Sciurus carolinensis (gray squirrel) (Eukaryotes > Animals > Mammals > Rodents)
Derived from the reference map by orthology, which does not show that the pathway is active here.
Class: Organismal Systems > Endocrine system

Aldosterone is a steroid hormone synthesized in and secreted from the outer layer of the adrenal cortex, the zona glomerulosa. Aldosterone plays an important role in the regulation of systemic blood pressure through the absorption of sodium and water. Angiotensin II (Ang II), potassium (K+) and adrenocorticotropin (ACTH) are the main extracellular stimuli which regulate aldosterone secretion. These physiological agonists all converge on two major intracellular signaling pathways: calcium (Ca2+) mobilization and an increase in cAMP production. The increase in cytosolic calcium levels activates calcium/calmodulin- dependent protein kinases (CaMK), and the increased cAMP levels stimulate the activity of cAMP-dependent protein kinase, or protein kinase A (PKA). The activated CaMK, and possibly PKA, activates transcription factors (NURR1 and NGF1B, CREB) to induce StAR and CYP11B2 expression, the early and late rate- limiting steps in aldosterone biosynthesis, respectively, thereby stimulating aldosterone secretion.

Interactions and regulation (reference wiring, genes placed by orthology):
* Key: -> activation, -| inhibition, => induced expression, =| repressed expression, --- binding, -+- dissociation, ..> indirect effect, -/- lost interaction, ... state change.
* Agt -> Agtr1
* Agtr1 -> Gnaq/Gna11
* Gnaq/Gna11 -> Plcb1 group (Plcb1, Plcb3, Plcb2, Plcb4)
* Plcb1 group -> D-myo-Inositol 1,4,5-trisphosphate; Diacylglycerol
* Plcb1 group -| Kcnk3/Kcnk9 (indirect effect)
* D-myo-Inositol 1,4,5-trisphosphate -> Itpr1/Itpr2/Itpr3
* Diacylglycerol -> Prkca group (Prkca, Prkcb, Prkcg, Prkce)
* Prkca group ..> Prkd2/Prkd1/Prkd3 (phosphorylation)
* Prkd2/Prkd1/Prkd3 -> the complex of Atf1 + Creb1 group (Creb1, Atf2, Atf4, Creb3l2, Creb3l1, Creb3l4, Creb3l3, Creb3, Creb5, Atf6b) (phosphorylation)
* Calcium cation -> Calml4 group (Calml4, Calm3, Calml6, Calml3, Calm2, Calm1, 124962006 [CALM], 124962112 [CALM])
* Calml4 group -> Camk1d group (Camk1d, Camk1g, Camk1, Camk2g, Camk2a, Camk2d, Camk2b, Camk4)
* Camk1d group -> the complex of Atf1 + Creb1 group (phosphorylation)
* Nr4a2 => Star
* Nr4a1 => Star
* Creb1 group => Star
* Pomc is linked to Mc2r (relation type not given)
* Mc2r -> Gnas/124978161 [GNAS]
* Gnas/124978161 [GNAS] -> Adcy1 group (Adcy1, Adcy2, Adcy3, Adcy4, Adcy5, Adcy6, Adcy7, Adcy8, Adcy9)
* Adcy1 group -> 3',5'-Cyclic AMP
* 3',5'-Cyclic AMP -> Prkacb/Prkaca
* Prkacb/Prkaca -> the complex of Atf1 + Creb1 group (phosphorylation)
* Nppa -> Npr1
* Npr1 -> 3',5'-Cyclic GMP
* 3',5'-Cyclic GMP -> Pde2a

Genes:
* Agt (124961133): angiotensinogen-like [K09821]
* Agtr1 (124992863): type-1 angiotensin II receptor [K04166]
* Gnaq (124964255): guanine nucleotide-binding protein G(q) subunit alpha [K04634]
* Gna11 (124968563): guanine nucleotide-binding protein subunit alpha-11 [K04635]
* Plcb1 (124976705): 1-phosphatidylinositol 4,5-bisphosphate phosphodiesterase beta-1 isoform X1 [K05858; EC 3.1.4.11]
* Plcb3 (124959812): 1-phosphatidylinositol 4,5-bisphosphate phosphodiesterase beta-3 isoform X1 [K05858; EC 3.1.4.11]
* Plcb2 (124977474): 1-phosphatidylinositol 4,5-bisphosphate phosphodiesterase beta-2 isoform X1 [K05858; EC 3.1.4.11]
* Plcb4 (124972679): 1-phosphatidylinositol 4,5-bisphosphate phosphodiesterase beta-4 isoform X1 [K05858; EC 3.1.4.11]
* Itpr1 (124970932): inositol 1,4,5-trisphosphate receptor type 1 isoform X1 [K04958]
* Itpr2 (124983533): inositol 1,4,5-triphosphate receptor type 2 [K04959]
* Itpr3 (124988553): inositol 1,4,5-trisphosphate receptor type 3 [K04960]
* Prkca (124979014): protein kinase C alpha type isoform X1 [K02677; EC 2.7.11.13]
* Prkcb (124970211): LOW QUALITY PROTEIN: protein kinase C beta type-like [K19662; EC 2.7.11.13]
* Prkcg (124967611): protein kinase C gamma type [K19663; EC 2.7.11.13]
* Prkce (124962983): protein kinase C epsilon type isoform X1 [K18050; EC 2.7.11.13]
* Prkd2 (124967388): serine/threonine-protein kinase D2 [K06070; EC 2.7.11.13]
* Prkd1 (124977304): serine/threonine-protein kinase D1 isoform X1 [K06070; EC 2.7.11.13]
* Prkd3 (124962988): serine/threonine-protein kinase D3 isoform X1 [K06070; EC 2.7.11.13]
* Creb1 (124979032): cyclic AMP-responsive element-binding protein 1 [K05870]
* Atf2 (124979831): cyclic AMP-dependent transcription factor ATF-2 [K04450]
* Atf4 (124984025): cyclic AMP-dependent transcription factor ATF-4 [K04374]
* Creb3l2 (124991113): cyclic AMP-responsive element-binding protein 3 [K09048]
* Creb3l1 (124958938): cyclic AMP-responsive element-binding protein 3 [K09048]
* Creb3l4 (124984689): cyclic AMP-responsive element-binding protein 3 [K09048]
* Creb3l3 (124969564): cyclic AMP-responsive element-binding protein 3 [K09048]
* Creb3 (124964377): cyclic AMP-responsive element-binding protein 3 [K09048]
* Creb5 (124991182): cyclic AMP-responsive element-binding protein 5 [K09047]
* Atf6b (124988573): cyclic AMP-dependent transcription factor ATF-6 beta [K09049]
* Atf1 (124983318): cyclic AMP-dependent transcription factor ATF-1 isoform X1 [K09053]
* Dagla (124960414): diacylglycerol lipase-alpha [K13806; EC 3.1.1.116]
* Daglb (124970633): diacylglycerol lipase-beta [K13806; EC 3.1.1.116]
* Kcnk3 (124963245): potassium channel subfamily K member 3 [K04914]
* Kcnk9 (124964494): potassium channel subfamily K member 9 [K04919]
* Kcnj5 (124960772): potassium inwardly-rectifying channel subfamily J member 5 [K04999]
* Atp1a3 (124967385): sodium/potassium-transporting ATPase subunit alpha-3 isoform X1 [K01539; EC 7.2.2.13]
* 124979517: sodium/potassium-transporting ATPase subunit alpha-2 [K01539; EC 7.2.2.13]
* Atp1a1 (124981180): LOW QUALITY PROTEIN: sodium/potassium-transporting ATPase subunit alpha-1-like [K01539; EC 7.2.2.13]
* Atp1b3 (124992537): sodium/potassium-transporting ATPase subunit beta [K01540]
* Atp1b1 (124961571): sodium/potassium-transporting ATPase subunit beta [K01540]
* Atp1b2 (124981128): sodium/potassium-transporting ATPase subunit beta [K01540]
* Atp1b4 (124972490): sodium/potassium-transporting ATPase subunit beta [K01540]
* Cacna1g (124979221): voltage-dependent calcium channel T type alpha-1G [K04854]
* Cacna1h (124970247): voltage-dependent calcium channel T type alpha-1H [K04855]
* Cacna1i (124982472): voltage-dependent calcium channel T type alpha-1I [K04856]
* Cacna1c (124982084): voltage-dependent calcium channel L type alpha-1C [K04850]
* Cacna1d (124968359): voltage-dependent calcium channel L type alpha-1D [K04851]
* Cacna1f (124971751): voltage-dependent calcium channel L type alpha-1F [K04853]
* Cacna1s (124961645): voltage-dependent calcium channel L type alpha-1S [K04857]
* Orai1 (124990787): calcium release-activated calcium channel protein 1 [K16056]
* Calml4 (124976834): LOW QUALITY PROTEIN: calmodulin-like protein 4 [K02183]
* Calm3 (124967357): calmodulin-1 [K02183]
* Calml6 (124967948): calmodulin-like protein 6 [K02183]
* 124962006: calmodulin-like [K02183]
* 124962112: calmodulin-A-like [K02183]
* Calml3 (124962222): calmodulin-like protein 3 [K02183]
* Calm2 (124963056): calmodulin-1 [K02183]
* Calm1 (124976085): calmodulin-1 [K02183]
* Camk1d (124961680): calcium/calmodulin-dependent protein kinase type 1D isoform X1 [K08794; EC 2.7.11.17]
* Camk1g (124961928): calcium/calmodulin-dependent protein kinase type 1G [K08794; EC 2.7.11.17]
* Camk1 (124971021): calcium/calmodulin-dependent protein kinase type 1 [K08794; EC 2.7.11.17]
* Camk2g (124985817): calcium/calmodulin-dependent protein kinase type II subunit gamma isoform X1 [K04515; EC 2.7.11.17]
* Camk2a (124986742): calcium/calmodulin-dependent protein kinase type II subunit alpha isoform X1 [K04515; EC 2.7.11.17]
* Camk2d (124994412): calcium/calmodulin-dependent protein kinase type II subunit delta isoform X1 [K04515; EC 2.7.11.17]
* Camk2b (124990768): calcium/calmodulin-dependent protein kinase type II subunit beta isoform X1 [K04515; EC 2.7.11.17]
* Camk4 (124987181): calcium/calmodulin-dependent protein kinase type IV isoform X1 [K05869; EC 2.7.11.17]
* Atp2b4 (124962398): plasma membrane calcium-transporting ATPase 4 isoform X1 [K05850; EC 7.2.2.10]
* Atp2b2 (124970941): plasma membrane calcium-transporting ATPase 2 isoform X1 [K05850; EC 7.2.2.10]
* Atp2b3 (124971750): plasma membrane calcium-transporting ATPase 3 isoform X1 [K05850; EC 7.2.2.10]
* Atp2b1 (124983674): plasma membrane calcium-transporting ATPase 1 isoform X1 [K05850; EC 7.2.2.10]
* Lipe (124966648): hormone-sensitive lipase isoform X1 [K07188; EC 3.1.1.79]
* Ldlr (124968885): low-density lipoprotein receptor-like [K12473]
* Scarb1 (124990716): scavenger receptor class B member 1 isoform X1 [K13885]
* Pomc (124963358): proopiomelanocortin [K05228]
* Mc2r (124965743): adrenocorticotropic hormone receptor-like [K04200]
* 124978161: neuroendocrine secretory protein 55 [K04632]
* Gnas (124975134): guanine nucleotide-binding protein G(s) subunit alpha isoforms XLas isoform X1 [K04632]
* Adcy1 (124990345): adenylate cyclase type 1 [K08041; EC 4.6.1.1]
* Adcy2 (124987010): adenylate cyclase type 2 [K08042; EC 4.6.1.1]
* Adcy3 (124962927): adenylate cyclase type 3 isoform X1 [K08043; EC 4.6.1.1]
* Adcy4 (124978229): LOW QUALITY PROTEIN: adenylate cyclase type 4-like [K08044; EC 4.6.1.1]
* Adcy5 (124992559): adenylate cyclase type 5 isoform X1 [K08045; EC 4.6.1.1]
* Adcy6 (124983776): adenylate cyclase type 6 [K08046; EC 4.6.1.1]
* Adcy7 (124966834): adenylate cyclase type 7 isoform X1 [K08047; EC 4.6.1.1]
* Adcy8 (124965096): adenylate cyclase type 8 isoform X1 [K08048; EC 4.6.1.1]
* Adcy9 (124970113): LOW QUALITY PROTEIN: adenylate cyclase type 9-like [K08049; EC 4.6.1.1]
* Prkacb (124985819): cAMP-dependent protein kinase catalytic subunit beta isoform X1 [K04345; EC 2.7.11.11]
* Prkaca (124969119): cAMP-dependent protein kinase catalytic subunit alpha isoform X1 [K04345; EC 2.7.11.11]
* Star (124983155): steroidogenic acute regulatory protein, mitochondrial [K16931]
* Nr4a2 (124980303): LOW QUALITY PROTEIN: nuclear receptor subfamily 4 group A member 2-like [K08558]
* Nr4a1 (124982326): nuclear receptor subfamily 4 group A member 1 [K04465]
* 124977503: cholesterol side-chain cleavage enzyme, mitochondrial-like isoform X1 [K00498; EC 1.14.15.6]
* 124992819: LOW QUALITY PROTEIN: 3 beta-hydroxysteroid dehydrogenase/Delta 5-->4-isomerase-like [K00070; EC 1.1.1.145, 5.3.3.1]
* 124990189: 3 beta-hydroxysteroid dehydrogenase/Delta 5-->4-isomerase-like [K00070; EC 1.1.1.145, 5.3.3.1]
* 124964015: 3 beta-hydroxysteroid dehydrogenase/Delta 5-->4-isomerase-like isoform X1 [K00070; EC 1.1.1.145, 5.3.3.1]
* 124988309: steroid 21-hydroxylase-like isoform X1 [K00513; EC 1.14.14.16]
* Nppa (124963564): natriuretic peptides A-like [K12334]
* Npr1 (124961045): atrial natriuretic peptide receptor 1 isoform X1 [K12323; EC 4.6.1.2]
* Pde2a (124959840): cGMP-dependent 3',5'-cyclic phosphodiesterase isoform X1 [K18283; EC 3.1.4.17]

Compounds on the reference map, across all species:
NAD+; NADH; NADPH; NADP+; AMP; Calcium cation; Diacylglycerol; Cholesterol; Arachidonate; Potassium cation; Progesterone; 3',5'-Cyclic AMP; 3',5'-Cyclic GMP; 18-Hydroxycorticosterone; D-myo-Inositol 1,4,5-trisphosphate; Sodium cation; Aldosterone; Pregnenolone; Corticosterone; 11-Deoxycorticosterone; 12(S)-HETE; 12(R)-HETE

Related pathways:
* Steroid hormone biosynthesis; Arachidonic acid metabolism; Calcium signaling pathway; cGMP-PKG signaling pathway; cAMP signaling pathway; Renin-angiotensin system; Aldosterone-regulated sodium reabsorption
